EMBL GEMs Micromonospora purpureochromogenes DSM 43821: Glycerophospholipid metabolism
Organism: Micromonospora purpureochromogenes DSM 43821
123 reactions and 21 genes.
The model file names no subsystems; reactions are grouped by the subsystem or pathway that their identifiers have in BiGG, VMH, KEGG or MetaCyc, so a group may be only a fragment of its pathway.

reaction | equation | compartment | EC | gene rule | PMID
2AGPEAT160: 2-acyl-glycerophospho-ethanolamine acyltransferase (n-C16:0) | 2-Acyl-sn-glycero-3-phosphoethanolamine (n-C16:0) + ATP + Hexadecanoate (n-C16:0) => AMP + Phosphatidylethanolamine (dihexadecanoyl, n-C16:0) + Diphosphate | cytosol | 2.3.1.40 | WP_088961969.1 or WP_088962450.1 | -
2AGPEAT180: 2-acyl-glycerophospho-ethanolamine acyltransferase (n-C18:0) | 2-Acyl-sn-glycero-3-phosphoethanolamine (n-C18:0) + ATP + Octadecanoate (n-C18:0) => AMP + Phosphatidylethanolamine (dioctadecanoyl, n-C18:0) + Diphosphate | cytosol | 2.3.1.40 | WP_088961969.1 or WP_088962450.1 | -
ACPPAT120: Acyl-(acyl carrier protein):phosphate acyltransferase (C12:0) | Dodecanoyl-ACP (n-C12:0ACP) + H+ + Phosphate => Acyl carrier protein + Dodecanoly-phosphate (n-C12:0) | cytosol | - | WP_088963524.1 | -
APG3PAT120: Acyl-phosphate:glycerol-3-phosphate acyltransferase (C12:0) | Dodecanoly-phosphate (n-C12:0) + Glycerol 3-phosphate => 1-dodecanoyl-sn-glycerol 3-phosphate + H+ + Phosphate | cytosol | - | - | -
AGPAT120: 1-tetradecanoyl-sn-glycerol 3-phosphate O-acyltransferase (n-C12:0) | 1-dodecanoyl-sn-glycerol 3-phosphate + Dodecanoyl-ACP (n-C12:0ACP) => Acyl carrier protein + 1,2-didodecanoyl-sn-glycerol 3-phosphate | cytosol | 2.3.1.51 | WP_088964428.1 | -
DASYN120: CDP-diacylglycerol synthetase (n-C12:0) | CTP + H+ + 1,2-didodecanoyl-sn-glycerol 3-phosphate => CDP-1,2-didodecanoylglycerol + Diphosphate | cytosol | 2.7.7.41 | WP_088964810.1 | -
PGSA120: Phosphatidylglycerol synthase (n-C12:0) | CDP-1,2-didodecanoylglycerol + Glycerol 3-phosphate => CMP + H+ + Phosphatidylglycerophosphate (didodecanoyl, n-C12:0) | cytosol | 2.7.8.5 | - | -
PGPP120: Phosphatidylglycerol phosphate phosphatase (n-C14:0) | H2O + Phosphatidylglycerophosphate (didodecanoyl, n-C12:0) => Phosphatidylglycerol (didodecanoyl, n-C12:0) + Phosphate | cytosol | 3.1.3.27 | WP_088959919.1 | -
PSSA120: Phosphatidylserine syntase (n-C12:0) | CDP-1,2-didodecanoylglycerol + L-Serine => CMP + H+ + Phosphatidylserine (didodecanoyl, n-C12:0) | cytosol | 2.7.8.8 | WP_088960338.1 | -
PSD120: Phosphatidylserine decarboxylase (n-C12:0) | H+ + Phosphatidylserine (didodecanoyl, n-C12:0) => CO2 + Phosphatidylethanolamine (didodecanoyl, n-C12:0) | cytosol | 4.1.1.65 | WP_088960339.1 | -
PAPA120: Phosphatidate phosphatase (n-C12:0) | H2O + 1,2-didodecanoyl-sn-glycerol 3-phosphate => 1,2-Diacyl-sn-glycerol (didodecanoyl, n-C12:0) + Phosphate | cytosol | - | WP_088959919.1 | -
DAGK120: Diacylglycerol kinase (n-C12:0) | 1,2-Diacyl-sn-glycerol (didodecanoyl, n-C12:0) + ATP => ADP + H+ + 1,2-didodecanoyl-sn-glycerol 3-phosphate | cytosol | - | WP_088963232.1 | -
ACPPAT140: Acyl-(acyl carrier protein):phosphate acyltransferase (C14:0) | H+ + Myristoyl-ACP (n-C14:0ACP) + Phosphate => Acyl carrier protein + Tetradecanoyl-phosphate (n-C14:0) | cytosol | - | WP_088963524.1 | -
APG3PAT140: Acyl-phosphate:glycerol-3-phosphate acyltransferase (C14:0) | Glycerol 3-phosphate + Tetradecanoyl-phosphate (n-C14:0) => 1-tetradecanoyl-sn-glycerol 3-phosphate + H+ + Phosphate | cytosol | - | - | -
AGPAT140: 1-tetradecanoyl-sn-glycerol 3-phosphate O-acyltransferase (n-C14:0) | 1-tetradecanoyl-sn-glycerol 3-phosphate + Myristoyl-ACP (n-C14:0ACP) => Acyl carrier protein + 1,2-ditetradecanoyl-sn-glycerol 3-phosphate | cytosol | 2.3.1.51 | WP_088964428.1 | -
DASYN140: CDP-diacylglycerol synthetase (n-C14:0) | CTP + H+ + 1,2-ditetradecanoyl-sn-glycerol 3-phosphate => CDP-1,2-ditetradecanoylglycerol + Diphosphate | cytosol | 2.7.7.41 | WP_088964810.1 | -
PGSA140: Phosphatidylglycerol synthase (n-C14:0) | CDP-1,2-ditetradecanoylglycerol + Glycerol 3-phosphate => CMP + H+ + Phosphatidylglycerophosphate (ditetradecanoyl, n-C14:0) | cytosol | - | - | -
PAPA140: Phosphatidate phosphatase (n-C14:0) | H2O + 1,2-ditetradecanoyl-sn-glycerol 3-phosphate => 1,2-Diacyl-sn-glycerol (ditetradecanoyl, n-C14:0) + Phosphate | cytosol | - | WP_088959919.1 | -
DAGK140: Diacylglycerol kinase (n-C14:0) | 1,2-Diacyl-sn-glycerol (ditetradecanoyl, n-C14:0) + ATP => ADP + H+ + 1,2-ditetradecanoyl-sn-glycerol 3-phosphate | cytosol | - | WP_088963232.1 | -
ACPPAT141: Acyl-(acyl carrier protein):phosphate acyltransferase (C14:1) | H+ + Phosphate + Cis-tetradec-7-enoyl-[acyl-carrier protein] (n-C14:1) => Acyl carrier protein + Tetradecanoyl-phosphate (n-C14:1) | cytosol | - | WP_088963524.1 | -
APG3PAT141: Acyl-phosphate:glycerol-3-phosphate acyltransferase (C14:1) | Glycerol 3-phosphate + Tetradecanoyl-phosphate (n-C14:1) => 1-tetradec-7-enoyl-sn-glycerol 3-phosphate + H+ + Phosphate | cytosol | - | - | -
AGPAT141: 1-tetradec-7-enoyl-sn-glycerol 3-phosphate O-acyltransferase (n-C14:1) | 1-tetradec-7-enoyl-sn-glycerol 3-phosphate + Cis-tetradec-7-enoyl-[acyl-carrier protein] (n-C14:1) => Acyl carrier protein + 1,2-ditetradec-7-enoyl-sn-glycerol 3-phosphate | cytosol | 2.3.1.51 | WP_088964428.1 | -
DASYN141: CDP-diacylglycerol synthetase (n-C14:1) | CTP + H+ + 1,2-ditetradec-7-enoyl-sn-glycerol 3-phosphate => CDP-1,2-ditetradec-7-enoylglycerol + Diphosphate | cytosol | 2.7.7.41 | - | -
PSSA141: Phosphatidylserine syntase (n-C14:1) | CDP-1,2-ditetradec-7-enoylglycerol + L-Serine => CMP + H+ + Phosphatidylserine (ditetradec-7-enoyl, n-C14:1) | cytosol | - | WP_088960338.1 | -
PSD141: Phosphatidylserine decarboxylase (n-C14:1) | H+ + Phosphatidylserine (ditetradec-7-enoyl, n-C14:1) => CO2 + Phosphatidylethanolamine (ditetradec-7-enoyl, n-C14:1) | cytosol | - | WP_088960339.1 | -
PAPA141: Phosphatidate phosphatase (n-C14:1) | H2O + 1,2-ditetradec-7-enoyl-sn-glycerol 3-phosphate => 1,2-Diacyl-sn-glycerol (ditetradec-7-enoyl, n-C14:1) + Phosphate | cytosol | - | WP_088959919.1 | -
DAGK141: Diacylglycerol kinase (n-C14:1) | 1,2-Diacyl-sn-glycerol (ditetradec-7-enoyl, n-C14:1) + ATP => ADP + H+ + 1,2-ditetradec-7-enoyl-sn-glycerol 3-phosphate | cytosol | - | WP_088963232.1 | -
ACPPAT160: Acyl-(acyl carrier protein):phosphate acyltransferase (C16:0) | H+ + Palmitoyl-ACP (n-C16:0ACP) + Phosphate => Acyl carrier protein + Hexadecanoyl-phosphate (n-C16:0) | cytosol | - | WP_088963524.1 | -
APG3PAT160: Acyl-phosphate:glycerol-3-phosphate acyltransferase (C16:0) | Glycerol 3-phosphate + Hexadecanoyl-phosphate (n-C16:0) => 1-hexadecanoyl-sn-glycerol 3-phosphate + H+ + Phosphate | cytosol | - | - | -
AGPAT160: 1-hexadecanoyl-sn-glycerol 3-phosphate O-acyltransferase (n-C16:0) | 1-hexadecanoyl-sn-glycerol 3-phosphate + Palmitoyl-ACP (n-C16:0ACP) => Acyl carrier protein + 1,2-dihexadecanoyl-sn-glycerol 3-phosphate | cytosol | 2.3.1.51 | WP_088961069.1 or WP_088964380.1 or WP_088964428.1 | -
DASYN160: CDP-diacylglycerol synthetase (n-C16:0) | CTP + H+ + 1,2-dihexadecanoyl-sn-glycerol 3-phosphate => CDP-1,2-dihexadecanoylglycerol + Diphosphate | cytosol | 2.7.7.41 | WP_088963480.1 or WP_088964810.1 | -
PGSA160: Phosphatidylglycerol synthase (n-C16:0) | CDP-1,2-dihexadecanoylglycerol + Glycerol 3-phosphate => CMP + H+ + Phosphatidylglycerophosphate (dihexadecanoyl, n-C16:0) | cytosol | 2.7.8.5 | WP_088962134.1 or WP_088963390.1 | -
PGPP160: Phosphatidylglycerol phosphate phosphatase (n-C16:0) | H2O + Phosphatidylglycerophosphate (dihexadecanoyl, n-C16:0) => Phosphatidylglycerol (dihexadecanoyl, n-C16:0) + Phosphate | cytosol | 3.1.3.27 | WP_088959919.1 | -
PSSA160: Phosphatidylserine syntase (n-C16:0) | CDP-1,2-dihexadecanoylglycerol + L-Serine => CMP + H+ + Phosphatidylserine (dihexadecanoyl, n-C16:0) | cytosol | 2.7.8.8 | WP_088960338.1 | -
PSD160: Phosphatidylserine decarboxylase (n-C16:0) | H+ + Phosphatidylserine (dihexadecanoyl, n-C16:0) => CO2 + Phosphatidylethanolamine (dihexadecanoyl, n-C16:0) | cytosol | 4.1.1.65 | WP_088960339.1 | -
PAPA160: Phosphatidate phosphatase (n-C16:0) | H2O + 1,2-dihexadecanoyl-sn-glycerol 3-phosphate => 1,2-Diacyl-sn-glycerol (dihexadecanoyl, n-C16:0) + Phosphate | cytosol | 3.1.3.4 | WP_088959919.1 | -
DAGK160: Diacylglycerol kinase (n-C16:0) | 1,2-Diacyl-sn-glycerol (dihexadecanoyl, n-C16:0) + ATP => ADP + H+ + 1,2-dihexadecanoyl-sn-glycerol 3-phosphate | cytosol | 2.7.1.107 | WP_088963232.1 | -
ACPPAT161: Acyl-(acyl carrier protein):phosphate acyltransferase (C16:1) | H+ + Cis-hexadec-9-enoyl-[acyl-carrier protein] (n-C16:1) + Phosphate => Acyl carrier protein + Hexadecanoyl-phosphate (n-C16:1) | cytosol | - | WP_088963524.1 | -
APG3PAT161: Acyl-phosphate:glycerol-3-phosphate acyltransferase (C16:1) | Glycerol 3-phosphate + Hexadecanoyl-phosphate (n-C16:1) => 1-hexadec-9-enoyl-sn-glycerol 3-phosphate + H+ + Phosphate | cytosol | - | - | -
AGPAT161: 1-hexadec-7-enoyl-sn-glycerol 3-phosphate O-acyltransferase (n-C16:1) | 1-hexadec-9-enoyl-sn-glycerol 3-phosphate + Cis-hexadec-9-enoyl-[acyl-carrier protein] (n-C16:1) => Acyl carrier protein + 1,2-dihexadec-9-enoyl-sn-glycerol 3-phosphate | cytosol | 2.3.1.51 | WP_088964380.1 or WP_088964428.1 | -
DASYN161: CDP-diacylglycerol synthetase (n-C16:1) | CTP + H+ + 1,2-dihexadec-9-enoyl-sn-glycerol 3-phosphate => CDP-1,2-dihexadec-9-enoylglycerol + Diphosphate | cytosol | 2.7.7.41 | WP_088964810.1 | -
PGSA161: Phosphatidylglycerol synthase (n-C16:1) | CDP-1,2-dihexadec-9-enoylglycerol + Glycerol 3-phosphate => CMP + H+ + Phosphatidylglycerophosphate (dihexadec-9-enoyl, n-C16:1) | cytosol | 2.7.8.5 | - | -
PGPP161: Phosphatidylglycerol phosphate phosphatase (n-C16:1) | H2O + Phosphatidylglycerophosphate (dihexadec-9-enoyl, n-C16:1) => Phosphatidylglycerol (dihexadec-9-enoyl, n-C16:1) + Phosphate | cytosol | 3.1.3.27 | WP_088959919.1 | -
PSSA161: Phosphatidylserine syntase (n-C16:1) | CDP-1,2-dihexadec-9-enoylglycerol + L-Serine => CMP + H+ + Phosphatidylserine (dihexadec-9-enoyl, n-C16:1) | cytosol | 2.7.8.8 | WP_088960338.1 | -
PSD161: Phosphatidylserine decarboxylase (n-C16:1) | H+ + Phosphatidylserine (dihexadec-9-enoyl, n-C16:1) => CO2 + Phosphatidylethanolamine (dihexadec-9enoyl, n-C16:1) | cytosol | 4.1.1.65 | WP_088960339.1 | -
PAPA161: Phosphatidate phosphatase (n-C16:1) | H2O + 1,2-dihexadec-9-enoyl-sn-glycerol 3-phosphate => 1,2-Diacyl-sn-glycerol (dihexadec-9-enoyl, n-C16:1) + Phosphate | cytosol | - | WP_088959919.1 | -
DAGK161: Diacylglycerol kinase (n-C16:1) | 1,2-Diacyl-sn-glycerol (dihexadec-9-enoyl, n-C16:1) + ATP => ADP + H+ + 1,2-dihexadec-9-enoyl-sn-glycerol 3-phosphate | cytosol | - | WP_088963232.1 | -
ACPPAT180: Acyl-(acyl carrier protein):phosphate acyltransferase (C18:0) | H+ + Octadecanoyl-ACP (n-C18:0ACP) + Phosphate => Acyl carrier protein + Octadecanoyl-phosphate (n-C18:0) | cytosol | - | WP_088963524.1 | -
APG3PAT180: Acyl-phosphate:glycerol-3-phosphate acyltransferase (C18:0) | Glycerol 3-phosphate + Octadecanoyl-phosphate (n-C18:0) => 1-octadecanoyl-sn-glycerol 3-phosphate + H+ + Phosphate | cytosol | - | - | -
AGPAT180: 1-octadecanoyl-sn-glycerol 3-phosphate O-acyltransferase (n-C18:0) | 1-octadecanoyl-sn-glycerol 3-phosphate + Octadecanoyl-ACP (n-C18:0ACP) => Acyl carrier protein + 1,2-dioctadecanoyl-sn-glycerol 3-phosphate | cytosol | 2.3.1.51 | WP_088964380.1 or WP_088964428.1 | -
DASYN180: CDP-diacylglycerol synthetase (n-C18:0) | CTP + H+ + 1,2-dioctadecanoyl-sn-glycerol 3-phosphate => CDP-1,2-dioctadecanoylglycerol + Diphosphate | cytosol | 2.7.7.41 | WP_088964810.1 | -
PGSA180: Phosphatidylglycerol synthase (n-C18:0) | CDP-1,2-dioctadecanoylglycerol + Glycerol 3-phosphate => CMP + H+ + Phosphatidylglycerophosphate (dioctadecanoyl, n-C18:0) | cytosol | 2.7.8.5 | - | -
PGPP180: Phosphatidylglycerol phosphate phosphatase (n-C18:0) | H2O + Phosphatidylglycerophosphate (dioctadecanoyl, n-C18:0) => Phosphatidylglycerol (dioctadecanoyl, n-C18:0) + Phosphate | cytosol | 3.1.3.27 | WP_088959919.1 | -
PSSA180: Phosphatidylserine syntase (n-C18:0) | CDP-1,2-dioctadecanoylglycerol + L-Serine => CMP + H+ + Phosphatidylserine (dioctadecanoyl, n-C18:0) | cytosol | 2.7.8.8 | WP_088960338.1 | -
PSD180: Phosphatidylserine decarboxylase (n-C18:0) | H+ + Phosphatidylserine (dioctadecanoyl, n-C18:0) => CO2 + Phosphatidylethanolamine (dioctadecanoyl, n-C18:0) | cytosol | 4.1.1.65 | WP_088960339.1 | -
PAPA180: Phosphatidate phosphatase (n-C18:0) | H2O + 1,2-dioctadecanoyl-sn-glycerol 3-phosphate => 1,2-Diacyl-sn-glycerol (dioctadecanoyl, n-C18:0) + Phosphate | cytosol | - | WP_088959919.1 | -
DAGK180: Diacylglycerol kinase (n-C18:0) | 1,2-Diacyl-sn-glycerol (dioctadecanoyl, n-C18:0) + ATP => ADP + H+ + 1,2-dioctadecanoyl-sn-glycerol 3-phosphate | cytosol | - | WP_088963232.1 | -
ACPPAT181: Acyl-(acyl carrier protein):phosphate acyltransferase (C18:1) | H+ + Cis-octadec-11-enoyl-[acyl-carrier protein] (n-C18:1) + Phosphate => Acyl carrier protein + Octadecanoyl-phosphate (n-C18:1) | cytosol | - | WP_088963524.1 | -
APG3PAT181: Acyl-phosphate:glycerol-3-phosphate acyltransferase (C18:1) | Glycerol 3-phosphate + Octadecanoyl-phosphate (n-C18:1) => 1-octadec-11-enoyl-sn-glycerol 3-phosphate + H+ + Phosphate | cytosol | - | - | -
AGPAT181: 1-octadec-7-enoyl-sn-glycerol 3-phosphate O-acyltransferase (n-C18:1) | 1-octadec-11-enoyl-sn-glycerol 3-phosphate + Cis-octadec-11-enoyl-[acyl-carrier protein] (n-C18:1) => Acyl carrier protein + 1,2-dioctadec-11-enoyl-sn-glycerol 3-phosphate | cytosol | 2.3.1.51 | WP_088964380.1 or WP_088964428.1 | -
DASYN181: CDP-diacylglycerol synthetase (n-C18:1) | CTP + H+ + 1,2-dioctadec-11-enoyl-sn-glycerol 3-phosphate => CDP-1,2-dioctadec-11-enoylglycerol + Diphosphate | cytosol | 2.7.7.41 | WP_088964810.1 | -
PGSA181: Phosphatidylglycerol synthase (n-C18:1) | CDP-1,2-dioctadec-11-enoylglycerol + Glycerol 3-phosphate => CMP + H+ + Phosphatidylglycerophosphate (dioctadec-11-enoyl, n-C18:1) | cytosol | 2.7.8.5 | - | -
PGPP181: Phosphatidylglycerol phosphate phosphatase (n-C18:1) | H2O + Phosphatidylglycerophosphate (dioctadec-11-enoyl, n-C18:1) => Phosphatidylglycerol (dioctadec-11-enoyl, n-C18:1) + Phosphate | cytosol | 3.1.3.27 | WP_088959919.1 | -
PSSA181: Phosphatidylserine syntase (n-C18:1) | CDP-1,2-dioctadec-11-enoylglycerol + L-Serine => CMP + H+ + Phosphatidylserine (dioctadec-11-enoyl, n-C18:1) | cytosol | 2.7.8.8 | WP_088960338.1 | -
PSD181: Phosphatidylserine decarboxylase (n-C18:1) | H+ + Phosphatidylserine (dioctadec-11-enoyl, n-C18:1) => CO2 + Phosphatidylethanolamine (dioctadec-11-enoyl, n-C18:1) | cytosol | 4.1.1.65 | WP_088960339.1 | -
PAPA181: Phosphatidate phosphatase (n-C18:1) | H2O + 1,2-dioctadec-11-enoyl-sn-glycerol 3-phosphate => 1,2-Diacyl-sn-glycerol (dioctadec-11-enoyl, n-C18:1) + Phosphate | cytosol | - | WP_088959919.1 | -
DAGK181: Diacylglycerol kinase (n-C18:1) | 1,2-Diacyl-sn-glycerol (dioctadec-11-enoyl, n-C18:1) + ATP => ADP + H+ + 1,2-dioctadec-11-enoyl-sn-glycerol 3-phosphate | cytosol | - | WP_088963232.1 | -
LPLIPAL2E120: Lysophospholipase L2 (2-acylglycerophosphoethanolamine, n-C12:0) | 2-Acyl-sn-glycero-3-phosphoethanolamine (n-C12:0) + H2O => Dodecanoate (n-C12:0) + Sn-Glycero-3-phosphoethanolamine + H+ | cytosol | - | - | -
2AGPEAT120: 2-acyl-glycerophospho-ethanolamine acyltransferase (n-C12:0) | 2-Acyl-sn-glycero-3-phosphoethanolamine (n-C12:0) + ATP + Dodecanoate (n-C12:0) => AMP + Phosphatidylethanolamine (didodecanoyl, n-C12:0) + Diphosphate | cytosol | - | WP_088961969.1 or WP_088962450.1 | -
GPDDA2: Glycerophosphodiester phosphodiesterase (Glycerophosphoethanolamine) | Sn-Glycero-3-phosphoethanolamine + H2O => Ethanolamine + Glycerol 3-phosphate + H+ | cytosol | 3.1.4.46 | WP_088959744.1 or WP_088960177.1 or WP_088962177.1 | -
G3PD1: Glycerol-3-phosphate dehydrogenase (NAD) | Glycerol 3-phosphate + NAD+ <=> Dihydroxyacetone phosphate + H+ + NADH | cytosol | 1.1.1.94 | WP_088961477.1 or WP_088962021.1 or WP_088963545.1 | -
LPLIPAL2E141: Lysophospholipase L2 (2-acylglycerophosphoethanolamine, n-C14:1) | 2-Acyl-sn-glycero-3-phosphoethanolamine (n-C14:1) + H2O => Sn-Glycero-3-phosphoethanolamine + H+ + Tetradecenoate (n-C14:1) | cytosol | - | - | -
2AGPGAT141: 2-acyl-glycerophospho-glycerol acyltransferase (n-C14:1) | 2-Acyl-sn-glycero-3-phosphoglycerol (n-C14:1) + ATP + Tetradecenoate (n-C14:1) => AMP + Phosphatidylglycerol (ditetradec-7-enoyl, n-C14:1) + Diphosphate | cytosol | - | WP_088961969.1 or WP_088962450.1 | -
LPLIPAL2E161: Lysophospholipase L2 (2-acylglycerophosphoethanolamine, n-C16:1) | 2-Acyl-sn-glycero-3-phosphoethanolamine (n-C16:1) + H2O => Sn-Glycero-3-phosphoethanolamine + H+ + Hexadecenoate (n-C16:1) | cytosol | - | - | -
2AGPEAT161: 2-acyl-glycerophospho-ethanolamine acyltransferase (n-C16:1) | 2-Acyl-sn-glycero-3-phosphoethanolamine (n-C16:1) + ATP + Hexadecenoate (n-C16:1) => AMP + Phosphatidylethanolamine (dihexadec-9enoyl, n-C16:1) + Diphosphate | cytosol | - | WP_088961969.1 or WP_088962450.1 | -
2AGPGAT161: 2-acyl-glycerophospho-glycerol acyltransferase (n-C16:1) | 2-Acyl-sn-glycero-3-phosphoglycerol (n-C16:1) + ATP + Hexadecenoate (n-C16:1) => AMP + Phosphatidylglycerol (dihexadec-9-enoyl, n-C16:1) + Diphosphate | cytosol | - | WP_088961969.1 or WP_088962450.1 | -
LPLIPAL2E181: Lysophospholipase L2 (2-acylglycerophosphoethanolamine, n-C18:1) | 2-Acyl-sn-glycero-3-phosphoethanolamine (n-C18:1) + H2O => Sn-Glycero-3-phosphoethanolamine + H+ + Octadecenoate (n-C18:1) | cytosol | - | - | -
2AGPEAT181: 2-acyl-glycerophospho-ethanolamine acyltransferase (n-C18:1) | 2-Acyl-sn-glycero-3-phosphoethanolamine (n-C18:1) + ATP + Octadecenoate (n-C18:1) => AMP + Phosphatidylethanolamine (dioctadec-11-enoyl, n-C18:1) + Diphosphate | cytosol | - | WP_088961969.1 or WP_088962450.1 | -
LPLIPAL2G140: Lysophospholipase L2 (2-acylglycerophosphoglycerol, n-C14:0) | 2-Acyl-sn-glycero-3-phosphoglycerol (n-C14:0) + H2O => Glycerophosphoglycerol + H+ + Tetradecanoate (n-C14:0) | cytosol | - | - | -
GPDDA4: Glycerophosphodiester phosphodiesterase (Glycerophosphoglycerol) | Glycerophosphoglycerol + H2O => Glycerol + Glycerol 3-phosphate + H+ | cytosol | 3.1.4.46 | - | -
2AGPEAT140: 2-acyl-glycerophospho-ethanolamine acyltransferase (n-C14:0) | 2-Acyl-sn-glycero-3-phosphoethanolamine (n-C14:0) + ATP + Tetradecanoate (n-C14:0) => AMP + Phosphatidylethanolamine (ditetradecanoyl, n-C14:0) + Diphosphate | cytosol | - | WP_088961969.1 or WP_088962450.1 | -
2AGPGAT140: 2-acyl-glycerophospho-glycerol acyltransferase (n-C14:0) | 2-Acyl-sn-glycero-3-phosphoglycerol (n-C14:0) + ATP + Tetradecanoate (n-C14:0) => AMP + Phosphatidylglycerol (ditetradecanoyl, n-C14:0) + Diphosphate | cytosol | - | WP_088961969.1 or WP_088962450.1 | -
PAPA140pp: Phosphatidate phosphatase (periplasmic, n-C14:0) | H2O + 1,2-ditetradecanoyl-sn-glycerol 3-phosphate => 1,2-Diacyl-sn-glycerol (ditetradecanoyl, n-C14:0) + Phosphate | periplasm | - | WP_088959919.1 | -
PAPA141pp: Phosphatidate phosphatase (periplasmic, n-C14:1) | H2O + 1,2-ditetradec-7-enoyl-sn-glycerol 3-phosphate => 1,2-Diacyl-sn-glycerol (ditetradec-7-enoyl, n-C14:1) + Phosphate | periplasm | - | WP_088959919.1 | -
PGPP120pp: Phosphatidylglycerol phosphate phosphatase (periplasm, n-C14:0) | H2O + Phosphatidylglycerophosphate (didodecanoyl, n-C12:0) => Phosphatidylglycerol (didodecanoyl, n-C12:0) + Phosphate | periplasm | 3.1.3.27 | WP_088959919.1 | -
CLPNS120pp: Cardiolipin synthase (periplasmic, n-C12:0) | 2 Phosphatidylglycerol (didodecanoyl, n-C12:0) <=> Cardiolipin (tetradodecanoyl, n-C12:0) + Glycerol | periplasm | - | WP_088962876.1 | -
CLPNH120pp: Cardiolipin hydrolase (periplasm, n-C12:0) | Cardiolipin (tetradodecanoyl, n-C12:0) + H2O => H+ + 1,2-didodecanoyl-sn-glycerol 3-phosphate + Phosphatidylglycerol (didodecanoyl, n-C12:0) | periplasm | - | - | -
PAPA120pp: Phosphatidate phosphatase (periplasmic, n-C12:0) | H2O + 1,2-didodecanoyl-sn-glycerol 3-phosphate => 1,2-Diacyl-sn-glycerol (didodecanoyl, n-C12:0) + Phosphate | periplasm | - | WP_088959919.1 | -
CLPNS160pp: Cardiolipin synthase (periplasmic, n-C16:0) | 2 Phosphatidylglycerol (dihexadecanoyl, n-C16:0) <=> Cardiolipin (tetrahexadecanoyl, n-C16:0) + Glycerol | periplasm | - | WP_088962876.1 | -
CLPNH160pp: Cardiolipin hydrolase (periplasm, n-C16:0) | Cardiolipin (tetrahexadecanoyl, n-C16:0) + H2O => H+ + 1,2-dihexadecanoyl-sn-glycerol 3-phosphate + Phosphatidylglycerol (dihexadecanoyl, n-C16:0) | periplasm | - | - | -
PAPA160pp: Phosphatidate phosphatase (periplasmic, n-C16:0) | H2O + 1,2-dihexadecanoyl-sn-glycerol 3-phosphate => 1,2-Diacyl-sn-glycerol (dihexadecanoyl, n-C16:0) + Phosphate | periplasm | 3.1.3.4 | WP_088959919.1 | -
CLPNS161pp: Cardiolipin synthase (periplasmic, n-C16:1) | 2 Phosphatidylglycerol (dihexadec-9-enoyl, n-C16:1) <=> Cardiolipin (tetrahexadec-9-enoyl, n-C16:1) + Glycerol | periplasm | - | WP_088962876.1 | -
CLPNH161pp: Cardiolipin hydrolase (periplasm, n-C16:1) | Cardiolipin (tetrahexadec-9-enoyl, n-C16:1) + H2O => H+ + 1,2-dihexadec-9-enoyl-sn-glycerol 3-phosphate + Phosphatidylglycerol (dihexadec-9-enoyl, n-C16:1) | periplasm | - | - | -
PAPA161pp: Phosphatidate phosphatase (periplasmic, n-C16:1) | H2O + 1,2-dihexadec-9-enoyl-sn-glycerol 3-phosphate => 1,2-Diacyl-sn-glycerol (dihexadec-9-enoyl, n-C16:1) + Phosphate | periplasm | - | WP_088959919.1 | -
PLIPA2A161pp: Phospholipase A2 (phosphatidate, n-C16:1) (periplasm) | H2O + 1,2-dihexadec-9-enoyl-sn-glycerol 3-phosphate => 1-hexadec-9-enoyl-sn-glycerol 3-phosphate + H+ + Hexadecenoate (n-C16:1) | periplasm | - | - | -
LPLIPAL1A161pp: Lysophospholipase L1 (2-acylglycerophosphotidate, n-C16:1) (periplasm) | 1-hexadec-9-enoyl-sn-glycerol 3-phosphate + H2O => Glycerol 3-phosphate + H+ + Hexadecenoate (n-C16:1) | periplasm | - | - | -
PLIPA1G161pp: Phospholipase A1 (phosphatidylglycerol, n-C16:1) (periplasm) | H2O + Phosphatidylglycerol (dihexadec-9-enoyl, n-C16:1) => 2-Acyl-sn-glycero-3-phosphoglycerol (n-C16:1) + H+ + Hexadecenoate (n-C16:1) | periplasm | - | - | -
CLPNS180pp: Cardiolipin synthase (periplasmic, n-C18:0) | 2 Phosphatidylglycerol (dioctadecanoyl, n-C18:0) <=> Cardiolipin (tetraoctadecanoyl, n-C18:0) + Glycerol | periplasm | - | WP_088962876.1 | -
CLPNH180pp: Cardiolipin hydrolase (periplasm, n-C18:0) | Cardiolipin (tetraoctadecanoyl, n-C18:0) + H2O => H+ + 1,2-dioctadecanoyl-sn-glycerol 3-phosphate + Phosphatidylglycerol (dioctadecanoyl, n-C18:0) | periplasm | - | - | -
PAPA180pp: Phosphatidate phosphatase (periplasmic, n-C18:0) | H2O + 1,2-dioctadecanoyl-sn-glycerol 3-phosphate => 1,2-Diacyl-sn-glycerol (dioctadecanoyl, n-C18:0) + Phosphate | periplasm | - | WP_088959919.1 | -
CLPNS181pp: Cardiolipin synthase (periplasmic, n-C18:1) | 2 Phosphatidylglycerol (dioctadec-11-enoyl, n-C18:1) <=> Cardiolipin (tetraoctadec-11-enoyl, n-C18:1) + Glycerol | periplasm | - | WP_088962876.1 | -
CLPNH181pp: Cardiolipin hydrolase (periplasm, n-C18:1) | Cardiolipin (tetraoctadec-11-enoyl, n-C18:1) + H2O => H+ + 1,2-dioctadec-11-enoyl-sn-glycerol 3-phosphate + Phosphatidylglycerol (dioctadec-11-enoyl, n-C18:1) | periplasm | - | - | -
PAPA181pp: Phosphatidate phosphatase (periplasmic, n-C18:1) | H2O + 1,2-dioctadec-11-enoyl-sn-glycerol 3-phosphate => 1,2-Diacyl-sn-glycerol (dioctadec-11-enoyl, n-C18:1) + Phosphate | periplasm | - | WP_088959919.1 | -
PGPP140pp: Phosphatidylglycerol phosphate phosphatase (periplasm, n-C14:0) | H2O + Phosphatidylglycerophosphate (ditetradecanoyl, n-C14:0) => Phosphatidylglycerol (ditetradecanoyl, n-C14:0) + Phosphate | periplasm | - | WP_088959919.1 | -
PLIPA1G140pp: Phospholipase A1 (phosphatidylglycerol, n-C14:0) (periplasm) | H2O + Phosphatidylglycerol (ditetradecanoyl, n-C14:0) => 2-Acyl-sn-glycero-3-phosphoglycerol (n-C14:0) + H+ + Tetradecanoate (n-C14:0) | periplasm | - | - | -
PLIPA2G140pp: Phospholipase A2 (phosphatidylglycerol, n-C14:0) (periplasm) | H2O + Phosphatidylglycerol (ditetradecanoyl, n-C14:0) => 1-Acyl-sn-glycero-3-phosphoglycerol (n-C14:0) + H+ + Tetradecanoate (n-C14:0) | periplasm | - | - | -
LPLIPAL1G140pp: Lysophospholipase L1 (2-acylglycerophosphoglycerol, n-C14:0) (periplasm) | 1-Acyl-sn-glycero-3-phosphoglycerol (n-C14:0) + H2O => Glycerophosphoglycerol + H+ + Tetradecanoate (n-C14:0) | periplasm | - | - | -
GPDDA4pp: Glycerophosphodiester phosphodiesterase (Glycerophosphoglycerol) | Glycerophosphoglycerol + H2O => Glycerol + Glycerol 3-phosphate + H+ | periplasm | 3.1.4.46 | - | -
PGPP160pp: Phosphatidylglycerol phosphate phosphatase (periplasm, n-C16:0) | H2O + Phosphatidylglycerophosphate (dihexadecanoyl, n-C16:0) => Phosphatidylglycerol (dihexadecanoyl, n-C16:0) + Phosphate | periplasm | 3.1.3.27 | WP_088959919.1 | -
PGPP161pp: Phosphatidylglycerol phosphate phosphatase (periplasm, n-C16:1) | H2O + Phosphatidylglycerophosphate (dihexadec-9-enoyl, n-C16:1) => Phosphatidylglycerol (dihexadec-9-enoyl, n-C16:1) + Phosphate | periplasm | 3.1.3.27 | WP_088959919.1 | -
PGPP180pp: Phosphatidylglycerol phosphate phosphatase (periplasm, n-C18:0) | H2O + Phosphatidylglycerophosphate (dioctadecanoyl, n-C18:0) => Phosphatidylglycerol (dioctadecanoyl, n-C18:0) + Phosphate | periplasm | 3.1.3.27 | WP_088959919.1 | -
PGPP181pp: Phosphatidylglycerol phosphate phosphatase (periplasm, n-C18:1) | H2O + Phosphatidylglycerophosphate (dioctadec-11-enoyl, n-C18:1) => Phosphatidylglycerol (dioctadec-11-enoyl, n-C18:1) + Phosphate | periplasm | 3.1.3.27 | WP_088959919.1 | -
PLIPA1E120pp: Phospholipase A1 (phosphatidylethanolamine, n-C12:0) (periplasm) | H2O + Phosphatidylethanolamine (didodecanoyl, n-C12:0) => 2-Acyl-sn-glycero-3-phosphoethanolamine (n-C12:0) + Dodecanoate (n-C12:0) + H+ | periplasm | - | - | -
PLIPA1E140pp: Phospholipase A1 (phosphatidylethanolamine, n-C14:0) (periplasm) | H2O + Phosphatidylethanolamine (ditetradecanoyl, n-C14:0) => 2-Acyl-sn-glycero-3-phosphoethanolamine (n-C14:0) + H+ + Tetradecanoate (n-C14:0) | periplasm | - | - | -
PLIPA1E141pp: Phospholipase A1 (phosphatidylethanolamine, n-C14:1) (periplasm) | H2O + Phosphatidylethanolamine (ditetradec-7-enoyl, n-C14:1) => 2-Acyl-sn-glycero-3-phosphoethanolamine (n-C14:1) + H+ + Tetradecenoate (n-C14:1) | periplasm | - | - | -
PLIPA1E161pp: Phospholipase A1 (phosphatidylethanolamine, n-C16:1) (periplasm) | H2O + Phosphatidylethanolamine (dihexadec-9enoyl, n-C16:1) => 2-Acyl-sn-glycero-3-phosphoethanolamine (n-C16:1) + H+ + Hexadecenoate (n-C16:1) | periplasm | - | - | -
PLIPA1E181pp: Phospholipase A1 (phosphatidylethanolamine, n-C18:1) (periplasm) | H2O + Phosphatidylethanolamine (dioctadec-11-enoyl, n-C18:1) => 2-Acyl-sn-glycero-3-phosphoethanolamine (n-C18:1) + H+ + Octadecenoate (n-C18:1) | periplasm | - | - | -
PLIPA1G141pp: Phospholipase A1 (phosphatidylglycerol, n-C14:1) (periplasm) | H2O + Phosphatidylglycerol (ditetradec-7-enoyl, n-C14:1) => 2-Acyl-sn-glycero-3-phosphoglycerol (n-C14:1) + H+ + Tetradecenoate (n-C14:1) | periplasm | - | - | -
PLIPA2E160pp: Phospholipase A2 (phosphatidylethanolamine, n-C16:0) (periplasm) | H2O + Phosphatidylethanolamine (dihexadecanoyl, n-C16:0) => 1-Acyl-sn-glycero-3-phosphoethanolamine (n-C16:0) + H+ + Hexadecanoate (n-C16:0) | periplasm | - | - | -
LPLIPAL1E160pp: Lysophospholipase L1 (2-acylglycerophosphoethanolamine, n-C16:0) (periplasm) | 1-Acyl-sn-glycero-3-phosphoethanolamine (n-C16:0) + H2O => Sn-Glycero-3-phosphoethanolamine + H+ + Hexadecanoate (n-C16:0) | periplasm | - | - | -
PLIPA2E180pp: Phospholipase A2 (phosphatidylethanolamine, n-C18:0) (periplasm) | H2O + Phosphatidylethanolamine (dioctadecanoyl, n-C18:0) => 1-Acyl-sn-glycero-3-phosphoethanolamine (n-C18:0) + H+ + Octadecanoate (n-C18:0) | periplasm | - | - | -
LPLIPAL1E180pp: Lysophospholipase L1 (2-acylglycerophosphoethanolamine, n-C18:0) (periplasm) | 1-Acyl-sn-glycero-3-phosphoethanolamine (n-C18:0) + H2O => Sn-Glycero-3-phosphoethanolamine + H+ + Octadecanoate (n-C18:0) | periplasm | - | - | -
SO3R: Sulfite reductase | 5 H+ + 3 NADH + Sulfite => 3 H2O + Hydrogen sulfide + 3 NAD+ | cytosol | - | - | -